Polyketide sugar unit biosynthesis - Burkholderia latens
KEGG pathway blat00523
Organism: Burkholderia latens (Prokaryotes > Bacteria > Betaproteobacteria > Burkholderia)
Genes are placed on KEGG's reference pathway by orthology. The organism may not use every step.
Class: Metabolism > Metabolism of terpenoids and polyketides

[dTDP-L-Rha biosynthesis, Glc-1P => dTDP-L-Rha (module M00793, complete in this genome)]
1) D-Glucose 1-phosphate => dTDP-glucose. dTTP + D-Glucose 1-phosphate <=> Diphosphate + dTDP-glucose (R02328, EC 2.7.7.24). Catalysed by glucose-1-phosphate thymidylyltransferase: WK25_04080.
2) dTDP-glucose => dTDP-4-oxo-6-deoxy-D-glucose. dTDP-glucose <=> dTDP-4-oxo-6-deoxy-D-glucose + H2O (R06513, EC 4.2.1.46). Catalysed by dTDP-glucose 4,6-dehydratase: WK25_04075.
3) dTDP-4-oxo-6-deoxy-D-glucose <=> dTDP-4-dehydro-beta-L-rhamnose (R06514, EC 5.1.3.13). Catalysed by dTDP-4-dehydrorhamnose 3,5-epimerase: WK25_04085.
4) dTDP-4-dehydro-beta-L-rhamnose => dTDP-L-rhamnose. dTDP-L-rhamnose + NADP+ <=> dTDP-4-dehydro-beta-L-rhamnose + NADPH + H+ (R02777, EC 1.1.1.133). Catalysed by dTDP-4-dehydrorhamnose reductase: WK25_04090, WK25_18440.

[Compounds on the reference map, across all species]
D-Glucose 1-phosphate; dTDP-4-dehydro-beta-L-rhamnose; dTDP-glucose; dTDP-6-deoxy-beta-L-talose; dTDP-L-rhamnose; dTDP-4-amino-4,6-dideoxy-D-glucose; dTDP-D-glucuronate; dTDP-3,4-dioxo-2,6-dideoxy-D-glucose; dTDP-D-fucose; dTDP-4-dimethylamino-4,6-dideoxy-5-C-methyl-D-allose; dTDP-4-oxo-5-C-methyl-L-rhamnose; dTDP-4-amino-4,6-dideoxy-5-C-methyl-D-allose; dTDP-4-oxo-6-deoxy-D-glucose; dTDP-3-oxo-6-deoxy-D-glucose; dTDP-3-oxo-4,6-dideoxy-D-glucose; dTDP-3-amino-3,4,6-trideoxy-D-glucose; dTDP-D-desosamine; dTDP-6-deoxy-D-allose; dTDP-3-methyl-4-oxo-2,6-dideoxy-L-allose; dTDP-L-mycarose; Maltol; dTDP-L-megosamine; dTDP-L-olivose; dTDP-L-oleandrose; dTDP-4-oxo-2,6-dideoxy-D-glucose; dTDP-3-amino-3,6-dideoxy-D-glucose; dTDP-4-oxo-6-deoxy-D-allose; dTDP-4-oxo-2,6-dideoxy-L-mannose; dTDP-4-oxo-2,6-dideoxy-D-allose; dTDP-D-mycaminose; dTDP-3-amino-2,3,6-trideoxy-4-keto-D-glucose; dTDP-5-dimethyl-L-lyxose; dTDP-3-oxo-2,6-dideoxy-D-glucose; dTDP-2,6-dideoxy-D-kanosamine; dTDP-D-angolosamine; dTDP-4-oxo-2,3,6-trideoxy-D-glucose; dTDP-4-amino-2,3,4,6-tetradeoxy-D-glucose; dTDP-D-forosamine; dTDP-3-methyl-4-oxo-2,6-dideoxy-D-glucose; dTDP-3-amino-3,6-dideoxy-alpha-D-galactopyranose; dTDP-3-dimethylamino-3,6-dideoxy-alpha-D-galactopyranose; dTDP-3-dehydro-6-deoxy-alpha-D-galactopyranose; dTDP-3-acetamido-3,6-dideoxy-alpha-D-galactopyranose; dTDP-alpha-D-fucofuranose; dTDP-3-O-methyl-4-oxo-2,6-dideoxy-L-mannose; dTDP-3-N,N-dimethylamino-2,3,6-trideoxy-4-keto-D-glucose; dTDP-3-N,N-dimethylamino-4-oxo-2,3,6-trideoxy-L-allose; dTDP-4-hydroxyamino-4,6-dideoxy-alpha-D-glucose; dTDP-4-deoxy-4-thio-alpha-D-digitoxose; dTDP-3-O-methyl-beta-L-rhamnose; dTDP-4-oxo-alpha-D-xylose; dTDP-4-oxo-2-deoxy-alpha-D-pentos-2-ene; dTDP-4-oxo-2-deoxy-beta-L-xylose; dTDP-4-amino-2,4-dideoxy-beta-L-xylose; dTDP-4-methylamino-2,4-dideoxy-beta-L-xylose; dTDP-4-ethylamino-3-O-methyl-2,4-dideoxy-L-threo-pentopyranose; dTDP-3-methyl-4-oxo-alpha-D-ribopyranose; dTDP-madurosamine

[Modules complete in this genome]
- dTDP-L-Rha biosynthesis, Glc-1P => dTDP-L-Rha (M00793)

[Related pathways]
- Novobiocin biosynthesis; Amino sugar and nucleotide sugar metabolism; Streptomycin biosynthesis
